Organism: Massiliimalia timonensis. Proteins placed by automatic annotation (unreviewed entries).

Member: phosphatidylglycerol--prolipoprotein diacylglyceryl transferase (EC 2.5.1.145). Genes: lgt (H8702_03930, A0A8J6P6M5)
  L-cysteinyl-[prolipoprotein] + a 1,2-diacyl-sn-glycero-3-phospho-(1'-sn-glycerol) = an S-1,2-diacyl-sn-glyceryl-L-cysteinyl-[prolipoprotein] + sn-glycerol 1-phosphate + H(+) [RHEA:56712]

Pathway: lipoprotein biosynthesis (diacylglyceryl transfer) (protein modification) in Massiliimalia timonensis.
